Cellulose degradation in Laccaria bicolor S238N-H82

Class: Glycan metabolism. Proteins placed by automatic annotation (unreviewed entries).

Other members. Genes: LACBIDRAFT_178737 (B0D734)
